A KEGG organism pathway
Organism: Entomomonas asaccharolytica (Prokaryotes > Bacteria > other Gammaproteobacteria > Entomomonas)
The steps and any description are KEGG's general ones. This genome's genes are matched to them by orthology.

[Reaction sequence 1 (genes listed for only part of it)]
Step 1: Pyruvate => (R)-2-Methylmalate. Reaction R07399. No gene is listed for this step.
Step 2: (R)-2-Methylmalate <=> 2-Methylmaleate. (R)-2-Methylmalate <=> 2-Methylmaleate + H2O (R03896, EC 4.2.1.35). Catalysed by 3-isopropylmalate/(R)-2-methylmalate dehydratase large subunit: leuC (JHT90_08320); 3-isopropylmalate/(R)-2-methylmalate dehydratase small subunit: leuD (JHT90_08315).
Step 3: 2-Methylmaleate <=> D-erythro-3-Methylmalate. 2-Methylmaleate + H2O <=> D-erythro-3-Methylmalate (R03898, EC 4.2.1.35). Catalysed by 3-isopropylmalate/(R)-2-methylmalate dehydratase large subunit: leuC; 3-isopropylmalate/(R)-2-methylmalate dehydratase small subunit: leuD.
Step 4: D-erythro-3-Methylmalate <=> 2-Oxobutanoate. 2-Oxobutanoate + CO2 + NADH + H+ <=> D-erythro-3-Methylmalate + NAD+ (R00994, EC 1.1.1.85). Catalysed by 3-isopropylmalate dehydrogenase: leuB (JHT90_08305).

[Further reactions]
Pyruvate => (S)-2-Acetolactate. (S)-2-Acetolactate + CO2 <=> 2 Pyruvate (R00226, EC 2.2.1.6). Catalysed by acetolactate synthase I/II/III large subunit: JHT90_01170, JHT90_03940; acetolactate synthase I/III small subunit: ilvN (JHT90_01175).
Itaconate <=> Itaconyl-CoA. ATP + Itaconate + CoA <=> ADP + Orthophosphate + Itaconyl-CoA (R02404, EC 6.2.1.5). Catalysed by succinyl-CoA synthetase alpha subunit: sucD (JHT90_07230); succinyl-CoA synthetase beta subunit: sucC (JHT90_07225).

[Compounds on the reference map, across all species]
Pyruvate; Acetyl-CoA; L-Glutamate; 2-Oxoglutarate; Acetate; Glyoxylate; Propanoyl-CoA; 2-Oxobutanoate; cis-Aconitate; Itaconate; Itaconyl-CoA; 4-Methylene-L-glutamate; (R)-Acetoin; (3S)-Citramalyl-CoA; 4-Methylene-L-glutamine; Mesaconate; 2-Methylmaleate; trans-Aconitate; (R)-2-Methylmalate; (S)-2-Methylmalate; 2-Hydroxyglutarate; Propanoyl phosphate; L-threo-3-Methylaspartate; (S)-2-Acetolactate; L-erythro-3-Methylmalyl-CoA; 2-Methylfumaryl-CoA; L-threo-3-Methylmalate; Methyloxaloacetate; D-threo-3-Methylmalate; D-erythro-3-Methylmalate; Parapyruvate; 4-Hydroxy-4-methylglutamate; 4-Methylene-2-oxoglutarate; 4-Methyl-L-glutamate; 2-Hydroxyparaconate

The pathway described above: C5-Branched dibasic acid metabolism - Entomomonas asaccharolytica
KEGG pathway eaz00660
Class: Metabolism > Carbohydrate metabolism

[Related pathways]
Glycolysis / Gluconeogenesis; Citrate cycle (TCA cycle); Alanine, aspartate and glutamate metabolism; Valine, leucine and isoleucine biosynthesis; Pyruvate metabolism; Propanoate metabolism; Nicotinate and nicotinamide metabolism
